Response to heavy metals

Organism: Cannabis sativa subsp. indica
Source: Plant Reactome R-CSK-9618278; GO: response to abiotic stimulus (GO:0009628)

Inferred computationally, by protein orthology, from the curated rice pathway; names of forms and residue numbers follow that pathway's proteins.

Part of: Responses to stimuli: abiotic stimuli and stresses
Sub-pathways:
- Arsenic uptake and detoxification
- Response to Aluminum stress

Participating genes (sub-pathways included) (27): PK00075.1, PK00413.1, PK00911.1, PK01882.1, PK02995.1, PK05483.1, PK06869.1, PK08860.1, PK09307.1, PK09456.1, PK10042.1, PK10459.1, PK11676.1, PK13197.1, PK13235.1, PK16965.1, PK17083.1, PK18043.1, PK18630.1, PK19617.1, PK28206.1, PK28564.1, PK28630.1, PK28701.1, PK29023.1, PK29364.1, PK29753.1